Transport, Outer Membrane Porin in Erythrobacter gangjinensis CGMCC1 15024
Subsystem of EMBL GEMs Erythrobacter gangjinensis CGMCC1 15024, a genome-scale metabolic model of Erythrobacter gangjinensis CGMCC1 15024. It holds 60 reactions and 2 genes.
The model file names no subsystems; reactions are grouped by the subsystem or pathway that their identifiers have in BiGG, VMH, KEGG or MetaCyc, so a group may be only a fragment of its pathway.

- Acetate [extracellular space] <-> Acetate [periplasm]. Acetate transport via diffusion (extracellular to periplasm), encoded by WP_047006973.1.
- AMP [extracellular space] <-> AMP [periplasm]. AMP transport via diffusion (extracellular to periplasm), no gene assigned.
- L-Asparagine [extracellular space] <-> L-Asparagine [periplasm]. L-asparagine transport via diffusion (extracellular to periplasm), no gene assigned.
- Arsenite [extracellular space] <-> Arsenite [periplasm]. Arsenite transport via diffusion (extracellular to periplasm), no gene assigned.
- Butyrate (n-C4:0) [extracellular space] <-> Butyrate (n-C4:0) [periplasm]. Butyrate transport via diffusion (extracellular to periplasm), encoded by WP_047006973.1.
- Calcium [extracellular space] <-> Calcium [periplasm]. Calcium (Ca+2) transport via diffusion (extracellular to periplasm) (EC 3.6.3.8), encoded by WP_047006973.1.
- Cadmium [extracellular space] <-> Cadmium [periplasm]. Cadmium (Cd+2) transport via diffusion (extracellular to periplasm), encoded by WP_047006973.1.
- Chloride [extracellular space] <-> Chloride [periplasm]. Chloride (Cl-1) transport via diffusion (extracellular to periplasm), encoded by WP_047006973.1.
- CMP [extracellular space] <-> CMP [periplasm]. CMP transport via diffusion (extracellular to periplasm), no gene assigned.
- CO2 [extracellular space] <-> CO2 [periplasm]. CO2 transport via diffusion (extracellular to periplasm), encoded by WP_047006973.1.
- Co2+ [extracellular space] <-> Co2+ [periplasm]. Cobalt (Co+2) transport via diffusion (extracellular to periplasm), encoded by WP_047006973.1.
- Cu2+ [extracellular space] <-> Cu2+ [periplasm]. Copper (Cu+2) transport via diffusion (extracellular to periplasm), encoded by WP_047006973.1.
- Cu+ [extracellular space] <-> Cu+ [periplasm]. Copper (Cu+1) transport via diffusion (extracellular to periplasm), encoded by WP_047006973.1.
- D-Alanine [extracellular space] <-> D-Alanine [periplasm]. D-Alanine transport via diffusion (extracellular to periplasm), no gene assigned.
- DAMP [extracellular space] <-> DAMP [periplasm]. DAMP transport via diffusion (extracellular to periplasm), no gene assigned.
- DCMP [extracellular space] <-> DCMP [periplasm]. DCMP transport via diffusion (extracellular to periplasm), no gene assigned.
- DGMP [extracellular space] <-> DGMP [periplasm]. DGMP transport via diffusion (extracellular to periplasm), no gene assigned.
- Deoxyguanosine [extracellular space] <-> Deoxyguanosine [periplasm]. Deoxyguanosine transport via diffusion (extracellular to periplasm), no gene assigned.
- DTMP [extracellular space] <-> DTMP [periplasm]. DTMP transport via diffusion (extracellular to periplasm), no gene assigned.
- Ethanol [extracellular space] <-> Ethanol [periplasm]. Ethanol transport via diffusion (extracellular to periplasm), encoded by WP_047006973.1.
- Fe2+ [extracellular space] <-> Fe2+ [periplasm]. Iron (II) transport via diffusion (extracellular to periplasm), encoded by WP_047006973.1.
- Fe3+ [extracellular space] <-> Fe3+ [periplasm]. Iron (III) transport via diffusion (extracellular to periplasm), encoded by WP_047006973.1.
- Formate [extracellular space] <-> Formate [periplasm]. Formate transport via diffusion (extracellular to periplasm), encoded by WP_047006973.1.
- D-Galacturonate [extracellular space] <-> D-Galacturonate [periplasm]. D-galacturonate transport via diffusion (extracellular to periplasm), encoded by WP_047006973.1.
- D-Glucose [extracellular space] <-> D-Glucose [periplasm]. Glucose transport via diffusion (extracellular to periplasm), no gene assigned.
- D-Glucuronate [extracellular space] <-> D-Glucuronate [periplasm]. D-glucuronat transport via diffusion (extracellular to periplasm), encoded by WP_047006973.1.
- L-Glutamine [extracellular space] <-> L-Glutamine [periplasm]. L-glutamine transport via diffusion (extracellular to periplasm), no gene assigned.
- Glycerol [extracellular space] <-> Glycerol [periplasm]. Glycerol transport via diffusion (extracellular to periplasm), encoded by WP_047006973.1.
- Reduced glutathione [extracellular space] <-> Reduced glutathione [periplasm]. Glutathione transport via diffusion (extracellular to periplasm), no gene assigned.
- H2O [extracellular space] <-> H2O [periplasm]. H2O transport via diffusion (extracellular to periplasm), encoded by WP_047006973.1 or WP_082115735.1 (can also be spontaneous).
- Hydrogen sulfide [extracellular space] <-> Hydrogen sulfide [periplasm]. H2s transport via diffusion (extracellular to periplasm), no gene assigned.
- H2 [extracellular space] <-> H2 [periplasm]. Hydrogen transport via diffusion (extracellular to periplasm), encoded by WP_047006973.1.
- H+ [extracellular space] <-> H+ [periplasm]. Proton transport via diffusion (extracellular to periplasm), encoded by WP_047006973.1.
- Hypoxanthine [extracellular space] <-> Hypoxanthine [periplasm]. Hypoxanthine transport via diffusion (extracellular to periplasm), encoded by WP_047006973.1.
- L-Isoleucine [extracellular space] <-> L-Isoleucine [periplasm]. L-isoleucine transport via diffusion (extracellular to periplasm), encoded by WP_047006973.1.
- IMP [extracellular space] <-> IMP [periplasm]. IMP transport via diffusion (extracellular to periplasm), no gene assigned.
- Potassium [extracellular space] <-> Potassium [periplasm]. Potassium transport via diffusion (extracellular to periplasm), encoded by WP_047006973.1.
- Lactose [extracellular space] <-> Lactose [periplasm]. Lactose transport via diffusion (extracellular to periplasm), no gene assigned.
- L-Leucine [extracellular space] <-> L-Leucine [periplasm]. L-leucine transport via diffusion (extracellular to periplasm), encoded by WP_047006973.1.
- Methanol [extracellular space] <-> Methanol [periplasm]. Methanol transport via diffusion (extracellular to periplasm), encoded by WP_047006973.1.
- Magnesium [extracellular space] <-> Magnesium [periplasm]. Magnesium (Mg+2) transport via diffusion (extracellular to periplasm), encoded by WP_047006973.1.
- Mn2+ [extracellular space] <-> Mn2+ [periplasm]. Manganese (Mn+2) transport via diffusion (extracellular to periplasm), encoded by WP_047006973.1.
- Molybdate [extracellular space] <-> Molybdate [periplasm]. Molybdate transport via diffusion (extracellular to periplasm), encoded by WP_047006973.1.
- Sodium [extracellular space] <-> Sodium [periplasm]. Sodium transport via diffusion (extracellular to periplasm), encoded by WP_047006973.1.
- Ammonium [extracellular space] <-> Ammonium [periplasm]. Ammonia transport via diffusion (extracellular to periplasm), encoded by WP_047006973.1 (can also be spontaneous).
- Nickel [extracellular space] <-> Nickel [periplasm]. Nickel transport via diffusion (extracellular to periplasm), encoded by WP_047006973.1.
- Nitrite [extracellular space] <-> Nitrite [periplasm]. Nitrite transport via diffusion (extracellular to periplasm), encoded by WP_047006973.1.
- Nitrate [extracellular space] <-> Nitrate [periplasm]. Nitrate transport via diffusion (extracellular to periplasm), encoded by WP_047006973.1.
- Phosphate [extracellular space] <-> Phosphate [periplasm]. Phosphate transport via diffusion (extracellular to periplasm), encoded by WP_047006973.1.
- Propionate (n-C3:0) [extracellular space] <-> Propionate (n-C3:0) [periplasm]. Propionate transport via diffusion, encoded by WP_047006973.1.
- L-Prolinylglycine [extracellular space] <-> L-Prolinylglycine [periplasm]. L-Prolinylglycine transport via diffusion (extracellular to periplasm), no gene assigned.
- Pyruvate [extracellular space] <-> Pyruvate [periplasm]. Pyruvate transport via diffusion (extracellular to periplasm), encoded by WP_047006973.1.
- Sulfite [extracellular space] <-> Sulfite [periplasm]. Sulfite transport via diffusion (extracellular to periplasm), encoded by WP_047006973.1.
- Sulfate [extracellular space] <-> Sulfate [periplasm]. Sulfate transport via diffusion (extracellular to periplasm), encoded by WP_047006973.1.
- Thiosulfate [extracellular space] <-> Thiosulfate [periplasm]. Thiosulfate transport via diffusion (extracellular to periplasm), encoded by WP_047006973.1.
- UMP [extracellular space] <-> UMP [periplasm]. UMP transport via diffusion (extracellular to periplasm), no gene assigned.
- L-Valine [extracellular space] <-> L-Valine [periplasm]. L-valine transport via diffusion (extracellular to periplasm), encoded by WP_047006973.1.
- Xanthosine 5'-phosphate [extracellular space] <-> Xanthosine 5'-phosphate [periplasm]. XMP transport via diffusion (extracellular to periplasm), no gene assigned.
- Xanthosine [extracellular space] <-> Xanthosine [periplasm]. Xanthosine transport via diffusion (extracellular to periplasm), no gene assigned.
- Zinc [extracellular space] <-> Zinc [periplasm]. Zinc (Zn+2) transport via diffusion (extracellular to periplasm), encoded by WP_047006973.1.